Cholesterol biosynthesis in Didymodactylos carnosus

Class: Steroid biosynthesis. Proteins placed by automatic annotation (unreviewed entries).

Member: Delta(24(24(1)))-sterol reductase (EC 1.3.1.71). Genes: GPM918_LOCUS2 (A0A813NBZ9)
  ergosterol + NADP(+) = ergosta-5,7,22,24(28)-tetraen-3beta-ol + NADPH + H(+) [RHEA:18501]
Member: diphosphomevalonate decarboxylase (EC 4.1.1.33). Genes: GPM918_LOCUS16140 (A0A814K8Z4)
  (R)-5-diphosphomevalonate + ATP = isopentenyl diphosphate + ADP + CO2 + phosphate [RHEA:23732]
Member: 7-dehydrocholesterol reductase (EC 1.3.1.21). Genes: GPM918_LOCUS22702 (A0A814UXB0), GPM918_LOCUS36747 (A0A815TIJ2)
  cholesterol + NADP(+) = 7-dehydrocholesterol + NADPH + H(+) [RHEA:23984]
  7-dehydrodesmosterol + NADPH + H(+) = desmosterol + NADP(+) [RHEA:46740]
